Pathway: Phenylalanine metabolism - Zymoseptoria tritici
KEGG pathway ztr00360
Organism: Zymoseptoria tritici (Eukaryotes > Fungi > Ascomycetes > Dothideomycetes)
The steps and any description are KEGG's general ones. This genome's genes are matched to them by orthology.
Class: Metabolism > Amino acid metabolism

Reactions:
- (3S)-3-Hydroxyadipyl-CoA => 3-Oxoadipyl-CoA. (3S)-3-Hydroxyadipyl-CoA + NAD+ <=> 3-Oxoadipyl-CoA + NADH + H+ (R06941, EC 1.1.1.157). Catalysed by 3-hydroxybutyryl-CoA dehydrogenase: MYCGRDRAFT_67700.
- Phenylacetic acid => 2-Hydroxyphenylacetate. Phenylacetic acid + [Reduced NADPH---hemoprotein reductase] + Oxygen <=> 2-Hydroxyphenylacetate + [Oxidized NADPH---hemoprotein reductase] + H2O (R05487, EC 1.14.14.54). Catalysed by phenylacetate 2-hydroxylase: CYP-33 (MYCGRDRAFT_83782), CYP-22 (MYCGRDRAFT_32609).
- Phenylpyruvate <=> L-Phenylalanine. L-Phenylalanine + 2-Oxoglutarate <=> Phenylpyruvate + L-Glutamate (R00694, EC 2.6.1.1, 2.6.1.5, 2.6.1.57, 2.6.1.9). Catalysed by histidinol-phosphate aminotransferase: MYCGRDRAFT_65750; aromatic amino acid aminotransferase I / 2-aminoadipate transaminase: MYCGRDRAFT_100367; aspartate aminotransferase, cytoplasmic: MYCGRDRAFT_100271; aspartate aminotransferase, mitochondrial: MYCGRDRAFT_53498.
- Phenylpyruvate => 2-Hydroxyphenylacetate. Phenylpyruvate + Oxygen <=> 2-Hydroxyphenylacetate + CO2 (R01372, EC 1.13.11.27). Catalysed by 4-hydroxyphenylpyruvate dioxygenase: MYCGRDRAFT_72272.
- 2-Phenylacetamide => Phenylacetic acid. 2-Phenylacetamide + H2O <=> Phenylacetic acid + Ammonia (R02540, EC 3.5.1.4). Catalysed by amidase: MYCGRDRAFT_71143, MYCGRDRAFT_100958, MYCGRDRAFT_32867, MYCGRDRAFT_70271, MYCGRDRAFT_74561, MYCGRDRAFT_45386, MYCGRDRAFT_51638, MYCGRDRAFT_41422, MYCGRDRAFT_97358, MYCGRDRAFT_84797, MYCGRDRAFT_73819, MYCGRDRAFT_68240.
- L-Phenylalanine => 2-Phenylacetamide. L-Phenylalanine + Oxygen <=> 2-Phenylacetamide + CO2 (R00698, EC 1.11.1.21). Catalysed by catalase-peroxidase: MYCGRDRAFT_105409, MYCGRDRAFT_67250.
- L-Phenylalanine => Phenethylamine. L-Phenylalanine <=> Phenethylamine + CO2 (R00699, EC 4.1.1.28). Catalysed by aromatic-L-amino-acid/L-tryptophan decarboxylase: MYCGRDRAFT_108932, MYCGRDRAFT_85159.
- Phenethylamine <=> Phenylacetaldehyde. Phenethylamine + Oxygen + H2O <=> Phenylacetaldehyde + Ammonia + Hydrogen peroxide (R02613, EC 1.4.3.21, 1.4.3.4). Catalysed by monoamine oxidase: MYCGRDRAFT_48401, MYCGRDRAFT_88816; primary-amine oxidase: MYCGRDRAFT_73347, MYCGRDRAFT_100872, MYCGRDRAFT_100462.
